Protein modification > phosphorylation > protein serine/threonine phosphatase superfamily > PPP Fe-Zn-dependent phosphatase families > PP2A-class  phosphatase complexes > regulatory component B2
Lupinus albus, MapMan bin assignment (PLAZA 5.0)

Identifier: 18.4.25.1.2.4
Parent bin: Protein modification > phosphorylation > protein serine/threonine phosphatase superfamily > PPP Fe-Zn-dependent phosphatase families > PP2A-class  phosphatase complexes

Genes assigned to this bin (5):
Lalb_Chr02g0149131 Lalb_Chr06g0168301 Lalb_Chr06g0169091 Lalb_Chr13g0303761 Lalb_Chr21g0311201
